# Fructose and mannose metabolism - Leptopilina boulardi
KEGG pathway lbd00051
Organism: Leptopilina boulardi (Eukaryotes > Animals > Insects > Hymenoptera)
Genes are placed on KEGG's reference pathway by orthology. The organism may not use every step.
Only part of this genome's gene assignments is listed here.
Class: Metabolism > Carbohydrate metabolism

GDP-Man biosynthesis, Man => GDP-Man (module M01015, complete in this genome):
1) D-Mannose => D-Mannose 6-phosphate. ATP + D-Mannose <=> ADP + D-Mannose 6-phosphate (R01326, EC 2.7.1.1). Catalysed by hexokinase: 127286325.
2) D-Mannose 6-phosphate <=> D-Mannose 1-phosphate (R01818, EC 5.4.2.8). Catalysed by phosphomannomutase: Pmm2 (127289626).
3) D-Mannose 1-phosphate => GDP-mannose. GTP + D-Mannose 1-phosphate <=> Diphosphate + GDP-mannose (R00885, EC 2.7.7.13). Catalysed by mannose-1-phosphate guanylyltransferase: Gmppb (127283668).

GDP-L-Fuc biosynthesis, GDP-Man => GDP-L-Fuc (module M01016, complete in this genome):
1) GDP-mannose => GDP-4-dehydro-6-deoxy-D-mannose. GDP-mannose <=> GDP-4-dehydro-6-deoxy-D-mannose + H2O (R00888, EC 4.2.1.47). Catalysed by GDPmannose 4,6-dehydratase: Gmd (127288705).
2) GDP-4-dehydro-6-deoxy-D-mannose => GDP-L-fucose. GDP-L-fucose + NADP+ <=> GDP-4-dehydro-6-deoxy-D-mannose + NADPH + H+ (R05692, EC 1.1.1.271). Catalysed by GDP-L-fucose synthase: Gmer (127282491).

Further reactions:
  D-Fructose 6-phosphate <=> D-Mannose 6-phosphate. D-Mannose 6-phosphate <=> D-Fructose 6-phosphate (R00772, EC 5.3.1.8). Catalysed by mannose-6-phosphate isomerase: Mpi (127286929).
  D-Fructose => D-Fructose 6-phosphate. ATP + D-Fructose <=> ADP + D-Fructose 6-phosphate (R00760, EC 2.7.1.1). Catalysed by hexokinase: 127286325.
  D-Fructose 6-phosphate => D-Fructose 1,6-bisphosphate. ATP + D-Fructose 6-phosphate <=> ADP + D-Fructose 1,6-bisphosphate (R00756, EC 2.7.1.11). Catalysed by 6-phosphofructokinase 1: Pfk (127283173).
  D-Fructose 1,6-bisphosphate => D-Fructose 6-phosphate. D-Fructose 1,6-bisphosphate + H2O <=> D-Fructose 6-phosphate + Orthophosphate (R00762, EC 3.1.3.11). Catalysed by fructose-1,6-bisphosphatase I: fbp (127278894).
  D-Fructose 1,6-bisphosphate <=> D-Glyceraldehyde 3-phosphate. D-Fructose 1,6-bisphosphate <=> Glycerone phosphate + D-Glyceraldehyde 3-phosphate (R01068, EC 4.1.2.13). Catalysed by fructose-bisphosphate aldolase, class I: 127280519, 127280520.
  D-Glyceraldehyde 3-phosphate <=> Glycerone phosphate (R01015, EC 5.3.1.1). Catalysed by triosephosphate isomerase (TIM): Tpi (127282296).
  beta-D-Fructose 2,6-bisphosphate => D-Fructose 6-phosphate. beta-D-Fructose 2,6-bisphosphate + H2O <=> D-Fructose 6-phosphate + Orthophosphate (R00763, EC 3.1.3.46). Catalysed by 6-phosphofructo-2-kinase / fructose-2,6-biphosphatase 1: 127284240; 6-phosphofructo-2-kinase / fructose-2,6-biphosphatase 2: Pfrx (127291454).
  D-Fructose => D-Fructose 1-phosphate. ATP + D-Fructose <=> ADP + D-Fructose 1-phosphate (R00866, EC 2.7.1.3). Catalysed by ketohexokinase: 127283625.
  D-Fructose 1-phosphate <=> Glycerone phosphate + D-Glyceraldehyde (R02568, EC 4.1.2.13). Catalysed by fructose-bisphosphate aldolase, class I: 127280519, 127280520.
  D-Sorbitol <=> D-Fructose. D-Sorbitol + NAD+ <=> D-Fructose + NADH + H+ (R00875, EC 1.1.1.14). Catalysed by L-iditol 2-dehydrogenase: 127281593.
  D-Sorbitol <=> alpha-D-Glucose. D-Sorbitol + NADP+ <=> alpha-D-Glucose + NADPH + H+ (R01787, EC 1.1.1.21). Catalysed by aldehyde reductase: 127287427.
  L-Fuconate => 2-Dehydro-3-deoxy-L-fuconate. L-Fuconate <=> 2-Dehydro-3-deoxy-L-fuconate + H2O (R03688, EC 4.2.1.68). Catalysed by L-fuconate dehydratase: 127283076.

Modules complete in this genome:
  GDP-L-Fuc biosynthesis, GDP-Man => GDP-L-Fuc (M01016)
  GDP-Man biosynthesis, Man => GDP-Man (M01015)
  GDP-Man biosynthesis, Fru-6P => GDP-Man (M01000)
